Glycine and Serine Metabolism in Simiduia agarivorans SA1 DSM 21679
Subsystem of EMBL GEMs Simiduia agarivorans SA1 DSM 21679, a genome-scale metabolic model of Simiduia agarivorans SA1 DSM 21679. It holds 7 reactions and 9 genes.
The model file names no subsystems; reactions are grouped by the subsystem or pathway that their identifiers have in BiGG, VMH, KEGG or MetaCyc, so a group may be only a fragment of its pathway.

1. Phosphoglycerate dehydrogenase (PGCD), EC 1.1.1.95
   3-Phospho-D-glycerate + NAD+ -> 3-Phosphohydroxypyruvate + H+ + NADH  (cytosol)
   Genes: WP_015046088.1 or WP_015047645.1

2. Phosphoserine transaminase (PSERT), EC 2.6.1.52
   3-Phosphohydroxypyruvate + L-Glutamate -> 2-Oxoglutarate + O-Phospho-L-serine  (cytosol)
   Genes: WP_015046089.1

3. Phosphoserine phosphatase (L-serine) (PSP_L), EC 3.1.3.3
   H2O + O-Phospho-L-serine -> Phosphate + L-Serine  (cytosol)
   Genes: WP_015047352.1 or WP_015047955.1

4. Glycine hydroxymethyltransferase, reversible (GHMT2r), EC 2.1.2.1
   L-Serine + 5,6,7,8-Tetrahydrofolate <-> Glycine + H2O + 5,10-Methylenetetrahydrofolate  (cytosol)
   Genes: WP_015047485.1

5. Glycine C-acetyltransferase (GLYAT), EC 2.3.1.37
   Acetyl-CoA + Glycine <-> L-2-Amino-3-oxobutanoate + CoA  (cytosol)
   Genes: WP_015046682.1

6. L-serine deaminase (SERD_L), EC 4.3.1.19
   L-Serine -> Ammonium + Pyruvate  (cytosol)
   Genes: WP_015046462.1

7. L-threonine dehydrogenase (THRD), EC 1.1.1.103
   NAD+ + L-Threonine -> L-2-Amino-3-oxobutanoate + H+ + NADH  (cytosol)
   Genes: WP_015046683.1

Genes: WP_015047485.1, WP_015046682.1, WP_015046088.1, WP_015047645.1, WP_015046089.1, WP_015047352.1, WP_015047955.1, WP_015046462.1, WP_015046683.1